# Folate transport and metabolism - Sphingobium phenoxybenzoativorans
KEGG pathway spph04981
Organism: Sphingobium phenoxybenzoativorans (Prokaryotes > Bacteria > Alphaproteobacteria > Sphingobium)
Projected from a reference pathway through KEGG orthologs, so not all of it need apply to this organism.
Only part of this genome's gene assignments is listed here.
Class: Organismal Systems > Digestive system

## Genes
* KFK14_06620: dihydrofolate reductase [K00287; EC 1.5.1.3]
* KFK14_03625: homocysteine S-methyltransferase family protein [K00548; EC 2.1.1.13]
* metH (KFK14_03630): methionine synthase [K00548; EC 2.1.1.13]
* thyA (KFK14_12675): thymidylate synthase [K00560; EC 2.1.1.45]
* KFK14_13310: serine hydroxymethyltransferase [K00600; EC 2.1.2.1]
* KFK14_12600: 5-formyltetrahydrofolate cyclo-ligase [K01934; EC 6.3.3.2]
